External stimuli response > pathogen > effector-triggered immunity (ETI) network
Phyllostachys edulis, MapMan bin assignment (PLAZA 5.0)

Identifier: 26.9.2
Parent bin: External stimuli response > pathogen
Child terms with annotated genes: External stimuli response > pathogen > effector-triggered immunity (ETI) network > TNL-mediated effector-triggered immunity (2); External stimuli response > pathogen > effector-triggered immunity (ETI) network > RIN4-RPM1 immune signalling (12); External stimuli response > pathogen > effector-triggered immunity (ETI) network > EDS1-PAD4/SAG101 signalling heterodimers (4); External stimuli response > pathogen > effector-triggered immunity (ETI) network > co-regulatory protein (RAR1) (1); External stimuli response > pathogen > effector-triggered immunity (ETI) network > immunity suppressor protein (SOBER/TIPSY) (3)

External stimuli response > pathogen > effector-triggered immunity (ETI) network > TNL-mediated effector-triggered immunity (2):
- PH02Gene15826
- PH02Gene01195

External stimuli response > pathogen > effector-triggered immunity (ETI) network > RIN4-RPM1 immune signalling (12):
- PH02Gene05508
- PH02Gene07116
- PH02Gene08374
- PH02Gene08867
- PH02Gene14303
- PH02Gene15965
- PH02Gene24804
- PH02Gene28639
- PH02Gene30589
- PH02Gene32719
- PH02Gene36678
- PH02Gene42401

External stimuli response > pathogen > effector-triggered immunity (ETI) network > EDS1-PAD4/SAG101 signalling heterodimers (4):
PH02Gene18826 PH02Gene20732 PH02Gene27406 PH02Gene37549

External stimuli response > pathogen > effector-triggered immunity (ETI) network > co-regulatory protein (RAR1) (1):
- PH02Gene30697

External stimuli response > pathogen > effector-triggered immunity (ETI) network > immunity suppressor protein (SOBER/TIPSY) (3):
PH02Gene00367 PH02Gene20592 PH02Gene20593
